Lipopolysaccharide Biosynthesis / Recycling in Ectothiorhodospira marina DSM 241
Subsystem of EMBL GEMs Ectothiorhodospira marina DSM 241, a genome-scale metabolic model of Ectothiorhodospira marina DSM 241. It holds 50 reactions and 26 genes.
The model file names no subsystems; reactions are grouped by the subsystem or pathway that their identifiers have in BiGG, VMH, KEGG or MetaCyc, so a group may be only a fragment of its pathway.

1. 3-deoxy -D-manno-octulosonic -acid 8-phosphate synthase, EC 2.5.1.55
   D-Arabinose 5-phosphate + H2O + Phosphoenolpyruvate -> 3-Deoxy-D-manno-octulosonate 8-phosphate + Phosphate  (cytosol)
   Genes: WP_090252794.1

2. 3-deoxy-manno-octulosonate-8-phosphatase, EC 3.1.3.45
   H2O + 3-Deoxy-D-manno-octulosonate 8-phosphate -> 3-Deoxy-D-manno-2-octulosonate + Phosphate  (cytosol)
   Genes: WP_090250732.1

3. 3-deoxy-manno-octulosonate cytidylyltransferase, EC 2.7.7.38
   CTP + 3-Deoxy-D-manno-2-octulosonate -> CMP-3-deoxy-D-manno-octulosonate + Diphosphate  (cytosol)
   Genes: WP_090249588.1

4. 3-deoxy-D-manno-octulosonic acid transferase, EC 2.4.99.12
   CMP-3-deoxy-D-manno-octulosonate + 2,3,2'3'-Tetrakis(beta-hydroxymyristoyl)-D-glucosaminyl-1,6-beta-D-glucosamine 1,4'-bisphosphate -> CMP + H+ + KDO-lipid IV(A)  (cytosol)
   Genes: WP_090250696.1

5. 3-deoxy-D-manno-octulosonic acid transferase, EC 2.4.99.13
   CMP-3-deoxy-D-manno-octulosonate + KDO-lipid IV(A) -> CMP + H+ + KDO(2)-lipid IV(A)  (cytosol)
   Genes: WP_090250696.1

6. Endotoxin Synthesis (lauroyl transferase), EC 2.3.1.241
   Dodecanoyl-ACP (n-C12:0ACP) + KDO(2)-lipid IV(A) -> Acyl carrier protein + KDO(2)-lipid IV(A) with laurate  (cytosol)
   Genes: WP_090250692.1

7. UDP-N-acetylglucosamine acyltransferase, EC 2.3.1.129
   (R)-3-Hydroxytetradecanoyl-[acyl-carrier protein] + UDP-N-acetyl-D-glucosamine <-> Acyl carrier protein + UDP-3-O-(3-hydroxytetradecanoyl)-N-acetylglucosamine  (cytosol)
   Genes: WP_090252719.1 or (WP_025281709.1 and WP_090252719.1)

8. UDP-2-N-acetylglucose-2,3-diamine acyltransferase
   (R)-3-Hydroxytetradecanoyl-[acyl-carrier protein] + UDP-2-N-acetylglucose-2,3-diamine <-> Acyl carrier protein + H+ + UDP-3-N-(3-hydroxytetradecanoyl)-2-N-acetylglucosediamine  (cytosol)
   Genes: WP_090252719.1

9. UDP-3-N-2-N-acetylglucosediamine deacetylase
   H2O + UDP-3-N-(3-hydroxytetradecanoyl)-2-N-acetylglucosediamine -> Acetate + UDP-3-N-(3-hydroxytetradecanoyl)-glucose-2,3-diamine  (cytosol)

10. UDP-3-N-(3-hydroxymyristoyl)glucosediamine 2-N-acyltransferase
   (R)-3-Hydroxytetradecanoyl-[acyl-carrier protein] + UDP-3-N-(3-hydroxytetradecanoyl)-glucose-2,3-diamine -> Acyl carrier protein + H+ + UDP-2,3-bis(3-hydroxytetradecanoyl)glucosediamine  (cytosol)

11. Lipid A disaccaride synthase (glucosediaminyl)
   2,3-Bis(3-hydroxytetradecanoyl)-beta-D-glucosediamine 1-phosphate + UDP-2,3-bis(3-hydroxytetradecanoyl)glucosediamine -> H+ + UDP + Lipid A Disaccharide (glucosediaminyl)  (cytosol)
   Genes: WP_090252730.1

12. Tetraacyldisaccharide 4'kinase (glucosediaminyl)
   ATP + Lipid A Disaccharide (glucosediaminyl) -> ADP + H+ + 2,3,2'3'-Tetrakis(beta-hydroxymyristoyl)-D-glucosaminyl-1,6-beta-D-glucosediaminyl 1,4'-bisphosphate  (cytosol)

13. 3-deoxy-D-manno-octulosonic acid transferase (glucosediaminyl)
   CMP-3-deoxy-D-manno-octulosonate + 2,3,2'3'-Tetrakis(beta-hydroxymyristoyl)-D-glucosaminyl-1,6-beta-D-glucosediaminyl 1,4'-bisphosphate -> CMP + H+ + KDO-lipid IV(A) (glucosediaminyl)  (cytosol)

14. 3-deoxy-D-manno-octulosonic acid transferase (glucosediaminyl)
   CMP-3-deoxy-D-manno-octulosonate + KDO-lipid IV(A) (glucosediaminyl) -> CMP + H+ + KDO(2)-lipid IV(A) (glucosediaminyl)  (cytosol)

15. Endotoxin Synthesis (lauroyl transferase) (glucosediaminyl)
   Dodecanoyl-ACP (n-C12:0ACP) + KDO(2)-lipid IV(A) (glucosediaminyl) -> Acyl carrier protein + KDO(2)-lipid IV(A) with laurate (glucosediaminyl)  (cytosol)

16. Endotoxin Synthesis (myristoyl transferase) (glucosediaminyl)
   Myristoyl-ACP (n-C14:0ACP) + KDO(2)-lipid IV(A) with laurate (glucosediaminyl) -> Acyl carrier protein + KDO(2)-lipid (A) (glucosediaminyl)  (cytosol)

17. Heptosyltransferase I (LPS core synthesis) (glucosediaminyl)
   ADP-L-glycero-D-manno-heptose + KDO(2)-lipid (A) (glucosediaminyl) -> ADP + H+ + Heptosyl-kdo2-lipidA (glucosediaminyl)  (cytosol)
   Genes: WP_090250683.1

18. Heptosyltransferase II (LPS core synthesis) (glucosediaminyl)
   ADP-L-glycero-D-manno-heptose + Heptosyl-kdo2-lipidA (glucosediaminyl) -> ADP + H+ + Heptosyl-heptosyl-kdo2-lipidA (glucosediaminyl)  (cytosol)
   Genes: WP_090250683.1

19. Glucosyltransferase (LPS core synthesis) (glucosediamine) (glucosyl-(1->4Hep1)-heptosyl-(1->3)-heptosyl-(1->5)-kdo2-lipidA)
   UDPglucose + Heptosyl-heptosyl-kdo2-lipidA (glucosediaminyl) -> H+ + UDP + Glucosyl-heptosyl-heptosyl-kdo2-lipidA (glucosediamine)  (cytosol)

20. Heptosyltransferase (LPS core synthesis) (glucosediamine) (heptosyl-(1->3Hep2)-glucosyl-(1->4Hep1)-heptosyl-(1->3)-heptosyl-(1->5)-kdo2-lipidA)
   ADP-L-glycero-D-manno-heptose + Glucosyl-heptosyl-heptosyl-kdo2-lipidA (glucosediamine) -> ADP + H+ + Heptosyl-glucosyl-heptosyl-heptosyl-kdo2-lipidA (glucosediamine)  (cytosol)

21. Geobacter metallireucens modelified lipid A transport via ABC system (periplasm)
   ATP [cytosol] + H2O [cytosol] + Heptosyl-glucosyl-heptosyl-heptosyl-kdo2-lipidA (glucosediamine) [cytosol] -> ADP [cytosol] + H+ [cytosol] + Phosphate [cytosol] + Heptosyl-glucosyl-heptosyl-heptosyl-kdo2-lipidA (glucosediamine) [periplasm]
   Genes: WP_090254922.1

22. 4-amino-4-deoxy-L-arabinotransferase (LPS lipid A modification, periplasmic face of membrane))
   Undecaprenyl phosphate-4-amino-4-deoxy-L-arabinose + Heptosyl-glucosyl-heptosyl-heptosyl-kdo2-lipidA (glucosediamine) -> Undecaprenyl phosphate + 4-Amino-4-deoxy-L-arabinose modified core oligosaccharide lipid A (G. metallireducens, variant 2)  (periplasm)

23. G. metallireducens core lipid A transport via ABC system (periplasm to extracellular)
   ATP [cytosol] + H2O [cytosol] + 4-Amino-4-deoxy-L-arabinose modified core oligosaccharide lipid A (G. metallireducens, variant 2) [periplasm] -> ADP [cytosol] + H+ [cytosol] + Phosphate [cytosol] + 4-Amino-4-deoxy-L-arabinose modified core oligosaccharide lipid A (G. metallireducens, variant 2) [extracellular space]

24. Undecaprenyl phosphate transport (cytoplasm to periplasm)
   Undecaprenyl phosphate [periplasm] -> Undecaprenyl phosphate [cytosol]

25. Undecaprenyl phosphate-L-Ara4FN transferase
   Undecaprenyl phosphate + Uridine 5''-diphospho-{beta}-4-deoxy-4-formamido-L-arabinose -> Undecaprenyl phosphate-4-amino-4-formyl-L-arabinose + UDP  (cytosol)
   Genes: WP_090255231.1

26. Undecaprenyl phosphate-L-Ara4FN formylase
   H2O + Undecaprenyl phosphate-4-amino-4-formyl-L-arabinose -> Formate + Undecaprenyl phosphate-4-amino-4-deoxy-L-arabinose  (cytosol)
   Genes: WP_090251604.1

27. Transport (cytoplasm to periplasm)
   Undecaprenyl phosphate-4-amino-4-deoxy-L-arabinose [cytosol] -> Undecaprenyl phosphate-4-amino-4-deoxy-L-arabinose [periplasm]

28. UDP-N-2,N-3-di-(3-hydroxyacyl)glucosediamine pyrophosphatase
   H2O + UDP-2,3-bis(3-hydroxytetradecanoyl)glucosediamine -> 2 H+ + UMP + 2,3-Bis(3-hydroxytetradecanoyl)-beta-D-glucosediamine 1-phosphate  (cytosol)
   Genes: WP_090254485.1

29. UDP-3-O-acetylglucosamine deacetylase, EC 3.5.1.108
   H2O + UDP-3-O-(3-hydroxytetradecanoyl)-N-acetylglucosamine -> Acetate + UDP-3-O-(3-hydroxytetradecanoyl)-D-glucosamine  (cytosol)
   Genes: WP_090250837.1

30. UDP-3-O-(3-hydroxymyristoyl)glucosamine acyltransferase, EC 2.3.1.191
   (R)-3-Hydroxytetradecanoyl-[acyl-carrier protein] + UDP-3-O-(3-hydroxytetradecanoyl)-D-glucosamine -> Acyl carrier protein + H+ + UDP-2,3-bis(3-hydroxytetradecanoyl)glucosamine  (cytosol)
   Genes: WP_090252715.1

31. Lipid A disaccaride synthase, EC 2.4.1.182
   2,3-Bis(3-hydroxytetradecanoyl)-beta-D-glucosaminyl 1-phosphate + UDP-2,3-bis(3-hydroxytetradecanoyl)glucosamine -> H+ + Lipid A Disaccharide + UDP  (cytosol)
   Genes: WP_090252730.1

32. Tetraacyldisaccharide 4'kinase, EC 2.7.1.130
   ATP + Lipid A Disaccharide -> ADP + H+ + 2,3,2'3'-Tetrakis(beta-hydroxymyristoyl)-D-glucosaminyl-1,6-beta-D-glucosamine 1,4'-bisphosphate  (cytosol)
   Genes: WP_090249582.1

33. UDP-sugar hydrolase, EC 3.6.1.54
   H2O + UDP-2,3-bis(3-hydroxytetradecanoyl)glucosamine -> 2 H+ + 2,3-Bis(3-hydroxytetradecanoyl)-beta-D-glucosaminyl 1-phosphate + UMP  (cytosol)
   Genes: WP_090254485.1 or WP_090254842.1

34. Endotoxin Synthesis (myristoyl transferase), EC 2.3.1.243
   KDO(2)-lipid IV(A) with laurate + Myristoyl-ACP (n-C14:0ACP) -> Acyl carrier protein + KDO(2)-lipid (A)  (cytosol)

35. Lipid A transport via ABC system (periplasm)
   ATP [cytosol] + H2O [cytosol] + KDO(2)-lipid (A) [cytosol] -> ADP [cytosol] + H+ [cytosol] + Phosphate [cytosol] + KDO(2)-lipid (A) [periplasm]
   Genes: WP_090249577.1 or WP_090254922.1

36. Lipid A transport via vector (periplasm to extracellular)
   KDO(2)-lipid (A) [periplasm] -> KDO(2)-lipid (A) [extracellular space]

37. Endotoxin Synthesis (palmitoleoyl ACP)
   Cis-hexadec-9-enoyl-[acyl-carrier protein] (n-C16:1) + KDO(2)-lipid IV(A) -> Acyl carrier protein + KDO(2)-lipid IV(A) with palmitoleoyl  (cytosol)
   Genes: WP_090250692.1 or WP_090252165.1

38. Endotoxin Synthesis (myristoyl transferase)
   KDO(2)-lipid IV(A) with palmitoleoyl + Myristoyl-ACP (n-C14:0ACP) -> Acyl carrier protein + Cold adapted KDO(2)-lipid (A)  (cytosol)

39. Lipid (cold) A transport via ABC system (periplasm)
   ATP [cytosol] + H2O [cytosol] + Cold adapted KDO(2)-lipid (A) [cytosol] -> ADP [cytosol] + H+ [cytosol] + Phosphate [cytosol] + Cold adapted KDO(2)-lipid (A) [periplasm]
   Genes: WP_090249577.1

40. Cold lipid A transport via vector (periplasm to extracellular)
   Cold adapted KDO(2)-lipid (A) [periplasm] -> Cold adapted KDO(2)-lipid (A) [extracellular space]

41. Sedoheptulose 7-phosphate isomerase, EC 5.3.1.28
   Sedoheptulose 7-phosphate -> D-Glycero-D-manno-heptose 7-phosphate  (cytosol)
   Genes: WP_090250783.1

42. D-glycero-D-manno-heptose 7-phosphate kinase
   ATP + D-Glycero-D-manno-heptose 7-phosphate -> ADP + D-Glycero-D-manno-heptose 1,7-bisphosphate + H+  (cytosol)
   Genes: WP_090250694.1 or WP_090251161.1

43. D-glycero-D-manno-heptose 1,7-bisphosphate phosphatase
   D-Glycero-D-manno-heptose 1,7-bisphosphate + H2O -> D-Glycero-D-manno-heptose 1-phosphate + Phosphate  (cytosol)

44. D-glycero-D-manno-hepose 1-phosphate adenyltransferase, EC 2.7.7.70
   ATP + D-Glycero-D-manno-heptose 1-phosphate + H+ -> ADP-D-glycero-D-manno-heptose + Diphosphate  (cytosol)
   Genes: WP_090250694.1 or WP_090251161.1

45. ADP-D-glycero-D-manno-heptose epimerase, EC 5.1.3.20
   ADP-D-glycero-D-manno-heptose -> ADP-L-glycero-D-manno-heptose  (cytosol)

46. UDP-N-acetylglucosamine 3-dehydrogenase, NAD-dependent
   NAD+ + UDP-N-acetyl-D-glucosamine <-> H+ + NADH + UDP-2-acetamido-2-deoxy-alpha-D-ribo-hexopyranos-3-ulose  (cytosol)
   Genes: WP_090252736.1

47. UDP-2-acetamido-2-deoxy-alpha-D-ribo-hexopyranos-3-ulose 3-aminotransferase
   L-Glutamate + UDP-2-acetamido-2-deoxy-alpha-D-ribo-hexopyranos-3-ulose <-> 2-Oxoglutarate + UDP-2-N-acetylglucose-2,3-diamine  (cytosol)
   Genes: WP_090252733.1

48. UDP-4''-ketopentose:UDP-4-amino-4-deoxy-L-arabinose aminotransferase, EC 2.6.1.87
   L-Glutamate + UDP-4-keto-pyranose <-> 2-Oxoglutarate + Uridine 5''-diphospho-{beta}-4-deoxy-4-amino-L-arabinose  (cytosol)
   Genes: WP_090253485.1

49. UDP-L-Ara4N formyltransferase, EC 2.1.2.13
   10-Formyltetrahydrofolate + Uridine 5''-diphospho-{beta}-4-deoxy-4-amino-L-arabinose -> H+ + 5,6,7,8-Tetrahydrofolate + Uridine 5''-diphospho-{beta}-4-deoxy-4-formamido-L-arabinose  (cytosol)
   Genes: WP_090251367.1

50. UDP-glucuronate C-4'' decarboxylase, EC 1.1.1.305
   NAD+ + UDP-D-glucuronate -> CO2 + NADH + UDP-4-keto-pyranose  (cytosol)
   Genes: WP_090251367.1

Genes: WP_090250692.1, WP_090252165.1, WP_090254922.1, WP_090250694.1, WP_090251161.1, WP_090250683.1, WP_090249588.1, WP_090250732.1, WP_090252794.1, WP_090249577.1, WP_090252730.1, WP_090250696.1, WP_090250783.1, WP_090249582.1, WP_090252715.1, WP_090252736.1, WP_090252733.1, WP_090252719.1, WP_025281709.1, WP_090251367.1, WP_090253485.1, WP_090250837.1, WP_090251604.1, WP_090255231.1, WP_090254485.1, WP_090254842.1